Organism: Triticum turgidum
Source: MapMan bin assignment (PLAZA 5.0)

Genes assigned to this bin (7):
TRITD2Av1G185060, TRITD2Bv1G151400, TRITD2Bv1G263070, TRITD4Av1G198360, TRITD4Bv1G008520, TRITD6Av1G223730, TRITD6Bv1G224230

MapMan bin: Chromatin organisation > DNA methylation > RNA-independent DNA methylation > ASI1-AIPP1-EDM2 chromatin silencing regulator complex > component AIPP1/EDM3
Identifier: 12.5.2.5.2
Parent bin: Chromatin organisation > DNA methylation > RNA-independent DNA methylation > ASI1-AIPP1-EDM2 chromatin silencing regulator complex
